One subsystem of AGORA2 Lachnospiraceae nov ERR1022478, a genome-scale metabolic model of Lachnospiraceae nov ERR1022478, version 2.01: 110 reactions and 111 genes.
Reactions are grouped by the subsystem they have in other AGORA2 strains.

1. Demand for ATP, Cytosolic
   ATP + H2O → ADP + H+ + phosphate  (cytoplasm)
   MetaNetX MNXR892

2. DNA replication
   → DNA replication  (cytoplasm)
   Genes: ERR1022478.contigs.RAST.CDS.2738 and ERR1022478.contigs.RAST.CDS.887 and ERR1022478.contigs.RAST.CDS.2774 and ERR1022478.contigs.RAST.CDS.1598 and ERR1022478.contigs.RAST.CDS.2513 and ERR1022478.contigs.RAST.CDS.1863 and unknown gene and ERR1022478.contigs.RAST.CDS.1599 and ERR1022478.contigs.RAST.CDS.317 and unknown gene and (ERR1022478.contigs.RAST.CDS.2976 or ERR1022478.contigs.RAST.CDS.1603) and (ERR1022478.contigs.RAST.CDS.2975 or ERR1022478.contigs.RAST.CDS.1602) and ERR1022478.contigs.RAST.CDS.2088 and (ERR1022478.contigs.RAST.CDS.1229 or ERR1022478.contigs.RAST.CDS.2020 or ERR1022478.contigs.RAST.CDS.1478) and ERR1022478.contigs.RAST.CDS.837 and unknown gene and ERR1022478.contigs.RAST.CDS.689 and ERR1022478.contigs.RAST.CDS.2927 and ERR1022478.contigs.RAST.CDS.567 and ERR1022478.contigs.RAST.CDS.2926 and (ERR1022478.contigs.RAST.CDS.2724 or ERR1022478.contigs.RAST.CDS.2369) and (ERR1022478.contigs.RAST.CDS.708 or ERR1022478.contigs.RAST.CDS.227) and unknown gene

3. Protein biosynthesis
   → Protein biosynthesis  (cytoplasm)
   Genes: ERR1022478.contigs.RAST.CDS.902 and ERR1022478.contigs.RAST.CDS.2801 and ERR1022478.contigs.RAST.CDS.2335 and ERR1022478.contigs.RAST.CDS.1034 and (ERR1022478.contigs.RAST.CDS.448 or ERR1022478.contigs.RAST.CDS.1832) and ERR1022478.contigs.RAST.CDS.572 and ERR1022478.contigs.RAST.CDS.2455 and ERR1022478.contigs.RAST.CDS.1032 and ERR1022478.contigs.RAST.CDS.284 and unknown gene and ERR1022478.contigs.RAST.CDS.1029 and ERR1022478.contigs.RAST.CDS.1041 and ERR1022478.contigs.RAST.CDS.1310 and ERR1022478.contigs.RAST.CDS.1588 and ERR1022478.contigs.RAST.CDS.2459 and ERR1022478.contigs.RAST.CDS.1031 and ERR1022478.contigs.RAST.CDS.2464 and ERR1022478.contigs.RAST.CDS.2167 and ERR1022478.contigs.RAST.CDS.1175 and ERR1022478.contigs.RAST.CDS.1036 and ERR1022478.contigs.RAST.CDS.1038 and ERR1022478.contigs.RAST.CDS.201 and ERR1022478.contigs.RAST.CDS.2797 and unknown gene and ERR1022478.contigs.RAST.CDS.2325 and ERR1022478.contigs.RAST.CDS.1312 and ERR1022478.contigs.RAST.CDS.1228 and ERR1022478.contigs.RAST.CDS.1043 and ERR1022478.contigs.RAST.CDS.2163 and ERR1022478.contigs.RAST.CDS.584 and unknown gene and ERR1022478.contigs.RAST.CDS.1030 and (ERR1022478.contigs.RAST.CDS.2403 or ERR1022478.contigs.RAST.CDS.500) and ERR1022478.contigs.RAST.CDS.942 and ERR1022478.contigs.RAST.CDS.1359 and ERR1022478.contigs.RAST.CDS.1028 and ERR1022478.contigs.RAST.CDS.2515 and ERR1022478.contigs.RAST.CDS.1027 and ERR1022478.contigs.RAST.CDS.1135 and ERR1022478.contigs.RAST.CDS.2463 and ERR1022478.contigs.RAST.CDS.1039 and ERR1022478.contigs.RAST.CDS.2120 and ERR1022478.contigs.RAST.CDS.1042 and ERR1022478.contigs.RAST.CDS.825 and ERR1022478.contigs.RAST.CDS.1709 and ERR1022478.contigs.RAST.CDS.2457 and ERR1022478.contigs.RAST.CDS.1597 and ERR1022478.contigs.RAST.CDS.1033 and ERR1022478.contigs.RAST.CDS.1358 and ERR1022478.contigs.RAST.CDS.765 and ERR1022478.contigs.RAST.CDS.836 and ERR1022478.contigs.RAST.CDS.1025 and ERR1022478.contigs.RAST.CDS.1040 and ERR1022478.contigs.RAST.CDS.186 and ERR1022478.contigs.RAST.CDS.1026 and ERR1022478.contigs.RAST.CDS.2597 and ERR1022478.contigs.RAST.CDS.1925 and ERR1022478.contigs.RAST.CDS.597 and ERR1022478.contigs.RAST.CDS.1035 and ERR1022478.contigs.RAST.CDS.1609 and ERR1022478.contigs.RAST.CDS.202 and ERR1022478.contigs.RAST.CDS.943 and ERR1022478.contigs.RAST.CDS.1610 and ERR1022478.contigs.RAST.CDS.2456 and ERR1022478.contigs.RAST.CDS.1045 and ERR1022478.contigs.RAST.CDS.200 and ERR1022478.contigs.RAST.CDS.1037 and ERR1022478.contigs.RAST.CDS.2121 and ERR1022478.contigs.RAST.CDS.2019 and ERR1022478.contigs.RAST.CDS.1044 and ERR1022478.contigs.RAST.CDS.2777 and unknown gene and ERR1022478.contigs.RAST.CDS.1505 and ERR1022478.contigs.RAST.CDS.1139 and unknown gene and ERR1022478.contigs.RAST.CDS.1230 and ERR1022478.contigs.RAST.CDS.740

4. RNA transcription
   → RNA transcription  (cytoplasm)
   Genes: (ERR1022478.contigs.RAST.CDS.946 or ERR1022478.contigs.RAST.CDS.2294) and (ERR1022478.contigs.RAST.CDS.2727 or ERR1022478.contigs.RAST.CDS.709 or ERR1022478.contigs.RAST.CDS.707) and unknown gene and ERR1022478.contigs.RAST.CDS.2800 and unknown gene and ERR1022478.contigs.RAST.CDS.2458 and ERR1022478.contigs.RAST.CDS.690 and ERR1022478.contigs.RAST.CDS.2185 and ERR1022478.contigs.RAST.CDS.1596 and ERR1022478.contigs.RAST.CDS.1861 and unknown genes and ERR1022478.contigs.RAST.CDS.947

Boundary reactions, cytoplasm, leaves the system: 4-Hydroxy-benzyl alcohol; 5-deoxyribose; Hydroquinone; Biotin.

Boundary reactions, cytoplasm, both ways: 4,5-dihydroxy-2,3-pentanedione; Produced biomass; Peptidoglycan polymer (n-1 subunits).

Boundary reactions, extracellular, both ways: meso-2,6-Diaminoheptanedioate; Acetate; N-acetyl-D-glucosamine; D-alanine; L-alanine; L-alanyl-L-aspartate; L-alanyl-L-glutamine; L-alanyl-L-glutamate; L-alanylglycine; L-alanyl-L-histidine; L-alanyl-L-leucine; L-alanyl-L-threonine; L-arabinose; Arbutin; L-arginine; L-asparagine; Biotin; calcium(2+); Cadmium; L-cysteinylglycine; Chloride; Carbon dioxide; Co2+; chromate; Cu2+; Ethanol; Fe2+; Fe3+; Folate; Formate; D-Fructose; D-Galactose; galactitol; D-Glucosamine; D-glucose; L-glutamine; L-glutamate; Glycyl-L-asparagine; Glycyl-L-aspartate; glycine betaine; Glycerol; Glycerol 3-phosphate; Gly-Cys; Glycyl-L-glutamine; Glycyl-L-glutamate; Glycylleucine; Glycyl-L-methionine; Glycylphenylalanine; Glycylproline; Glycyl-L-tyrosine; proton; Water; Hg2+; Hypoxanthine; L-isoleucine; potassium; L-lactate; L-leucine; Maltose; D-Mannose; Melibiose; D-Methionine; L-methionine; L-methionyl-L-alanine; L-methionine-R-sulfoxide; L-Methionine Sulfoxide; magnesium; Mn2+; D-Mannitol; Molybdate; Menaquinone 7; Sodium; Ammonium; NMN; O2; octadecanoate (n-C18:0); Ornithine; Lead; L-phenylalanine; Protoheme; hydrogenphosphate; (R)-Pantothenate; L-proline; Putrescine; Ubiquinone-8; Salicin; D-glucitol; Siroheme; sulfate; Spermidine; Succinate; Sucrose; Thiamin; Trehalose; L-tyrosine; L-valine; Xanthine; aldehydo-D-xylose; Zinc.

Subsystem: Exchange/demand reaction